One subsystem of Paraburkholderia_fungorum_MAG_03_testmultiplegenomes (TheMEMOLab/SalmonMicrobialGenomeAtlas_SMGA), a genome-scale metabolic model of Paraburkholderia fungorum: 3 reactions and 4 genes.

- dTTP + D-Glucose 1-phosphate + H+ => dTDP-glucose(2-) + Diphosphate in the cytosol. Glucose-1-Phosphate Thymidylyltransferase (EC 2.7.7.24), encoded by Paraburkholderia_fungorum_MAG_03__testmultiplegenomes.RAST.CDS.2761.
- dTDP-glucose(2-) => dTDP-4-dehydro-6-deoxy-alpha-D-glucose(2-) + H2O in the cytosol. DTDPglucose 4, 6-Dehydratase (EC 4.2.1.46), encoded by Paraburkholderia_fungorum_MAG_03__testmultiplegenomes.RAST.CDS.5683 or Paraburkholderia_fungorum_MAG_03__testmultiplegenomes.RAST.CDS.1301.
- L-glutamate + UDP-4-ketopentose <=> 2-Oxoglutarate + UDP-4-amino-4-deoxy-L-arabinose in the cytosol. UDP-4-amino-4-deoxy-L-arabinose--oxoglutarate aminotransferase, encoded by Paraburkholderia_fungorum_MAG_03__testmultiplegenomes.RAST.CDS.1009.

Subsystem: Nucleotide sugar metabolism